Cardiac conduction

Organism: Caenorhabditis elegans
Source: Reactome R-CEL-5576891; GO: cardiac conduction (GO:0061337)

Inferred computationally, by protein orthology, from the curated human pathway; names of forms and residue numbers follow that pathway's proteins.

Evidence (PubMed): 21357845, 26140724, 19808464

Parent pathway: Muscle contraction
Child pathways:
- Phase 3 - rapid repolarisation (followed by: Phase 4 - resting membrane potential)
- Phase 4 - resting membrane potential (followed by: Phase 0 - rapid depolarisation)
- Phase 0 - rapid depolarisation (followed by: Phase 1 - inactivation of fast Na+ channels)
- Phase 1 - inactivation of fast Na+ channels (followed by: Phase 2 - plateau phase)
- Phase 2 - plateau phase (followed by: Phase 3 - rapid repolarisation)
- Physiological factors
- Ion homeostasis

Genes (sub-pathways included) (97): B0310.1, B0563.7, F41C6.4, T09B4.4, cal-1, cal-2, cal-3, cal-4, ccb-1, ccb-2, cest-12, cest-13, cest-16, cest-17, cest-19, cest-24, cest-26, egl-19, egl-23, ges-1, irk-1, irk-2, irk-3, itr-1, kin-1, mca-1, mca-2, mca-3, ncs-4, ncs-5, ncs-6, ncs-7, ncx-1, ncx-2, nep-12, nep-5, pat-10, sca-1, shk-1, shl-1, stg-1, stg-2, stim-1, sup-9, tag-180, tnc-2, tni-1, tni-3, tni-4, trp-2, twk-1, twk-10, twk-11, twk-12, twk-13, twk-14, twk-16, twk-17, twk-2, twk-20, twk-21, twk-22, twk-23, twk-24, twk-25, twk-26, twk-28, twk-29, twk-3, twk-30, twk-31, twk-32, twk-33, twk-34, twk-35, twk-36, twk-37, twk-39, twk-4, twk-40, twk-42, twk-43, twk-44, twk-45, twk-46, twk-47, twk-48, twk-49, twk-5, twk-6, twk-7, twk-8, twk-9, unc-27, unc-36, unc-43, unc-58